GMP biosynthesis in Allorhodopirellula solitaria

Class: Purine metabolism. Proteins placed by automatic annotation (unreviewed entries).

Sub-pathway: GMP from XMP (L-Gln route)
Step 1 of 1: GMP synthase (glutamine-hydrolyzing) (EC 6.3.5.2). Genes: guaA (CA85_20450, A0A5C5XV52)
  XMP + L-glutamine + ATP + H2O = GMP + L-glutamate + AMP + diphosphate + 2 H(+) [RHEA:11680]
